D-Alanine metabolism in Paenibacillus terrae (strain HPL-003)
Subsystem of Path2Models BMID000000140306, a genome-scale metabolic model of Paenibacillus terrae (strain HPL-003). It holds 2 reactions and 2 genes.
The model assigns no subsystems; reactions are grouped by the KEGG pathway of their KEGG reaction, so a group may be only a fragment of its pathway. Arrows are two-way because the pipeline did not curate directions.

1. D-alanine:D-alanine ligase (ADP-forming) (MNXR614_i), EC 6.3.2.4
   H(+) + D-alanyl-D-alanine + ADP + phosphate ⇌ 2 D-alanine zwitterion + ATP  (intracellular)
   Genes: HPL003_11550

2. alanine racemase (MNXR626_i), EC 5.1.1.1
   D-alanine zwitterion ⇌ L-alanine zwitterion  (intracellular)
   Genes: HPL003_14460